KDO(2)-lipid A biosynthesis in Campylobacter pinnipediorum subsp. caledonicus

Class: Glycolipid biosynthesis. Proteins placed by automatic annotation (unreviewed entries).

Other members. Genes: acpP (CPIN18021_0147, A0A1S6U5G0)
